stachyose biosynthesis

Organism: Zea mays CML52
Source: MaizeGDB_E2P2_CML52 E2P2 pathway table (computationally predicted pathway/genome database)

Identifier: PWY-5337
Synonyms: raffinose biosynthesis
Pathway class: Oligosaccharide Biosynthesis
Evidence in the reference record: experimental
References: PMID 10334866, 11115877, 11846875, 15474032

Summary (from the reference record of this pathway):
General Information: Stachyose and raffinose are two members of the so-called 'raffinose series' of sucrosyl oligosaccharides (also known as raffinose family oligosaccharides, RFOs). Sucrosyl oligosaccharides represent a large portion of primary oligosaccharides in plants (defined as oligosaccharides synthesized by the action of a glycosyl transferase that mediates the transfer of a glycopyranosyl residue to either the glucopyranosyl or fructofuranosyl moiety of sucrose. They are differentiated from secondary oligosaccharides which are generated by the hydrolysis of higher oligosaccharides, polysaccharides or heterosides. For review, see ). Members of the raffinose series occur at least in traces in each plant family; it is one of the most widespread sucrosyl oligosaccharide series in flowering plants and might even be ubiquitous (see for review). This series comprises raffinose, stachyose, verbascose,ajugose (see also ajugose biosynthesis I (galactinol-dependent)) as well as several other compounds with a higher degree of polymerization (DP; the highest is a nonasaccharide; none of these higher-DP oligosaccharides in the series have not yet been named). The sugars of this series consist of α1,6-linked chains of D-galactose attached to the 6-glucosyl position of sucrose. They are synthesized in leaves, roots and tubers. Raffinose is usually found in all parts of the plants including seeds, unless another sucrosyl oligosaccharide series prevails. Stachyose is often the main oligosaccharide in storage organs although variations occur between species. Functionally, these soluble carbohydrates are used for carbon transport and storage by the plant, although they have also been reported as possibly acting as protective agents during maturation of drying seeds and during cold stress [PMID 12223781, 11115899]. Sugars of this series have long been considered as undesirable non-digestible factors that promote flatulence. Recently, however, it has been suggested that they might have beneficial effects on the gut microflora. Moreover, they have been suggested for non-food applications (organ preservation) [PMID 11308150]. Enzymes of the pathway: The first step of the biosynthesis starts with the formation of the unusual galactosyl donor galactinol. The enzyme allowing the formation of this compound is galactinol synthase, which catalyzes the transfer of a galactosyl residue from UDP-galactose onto myo-inositol [UDP-galactose:myo-inositol (1-α-D) galactosyltransferase]. Several enzymes with this activity have been characterized and purified. The only known function of galactinol is in the biosynthesis of RFOs; it has therefore been postulated that galactinol synthase might be the committed and regulatory step for the synthesis of these compounds. The following step consists in the transfer of galactosyl units from galactinol to sucrose to form raffinose, the first RFO of the series. The enzyme catalyzing this reaction is known as raffinose synthase (galactinol:sucrose 6-galactosyltransferase). Stachyose is formed by the additional incorporation of a galactosyl unit to raffinose by a stachyose synthase (galactinol:raffinose 6-galactosyltransferase).

Steps:
1. UDP-α-D-galactose + myo-inositol => H+ + galactinol + UDP (EC 2.4.1.123; 2.4.1.123-RXN)
   enzyme: inositol 3-alpha-galactosyltransferase, encoded by Zm00019ab015350, Zm00019ab318880, Zm00019ab382000
2. galactinol + sucrose => myo-inositol + raffinose (EC 2.4.1.82; 2.4.1.82-RXN)
   enzyme: galactinol--sucrose galactosyltransferase, encoded by Zm00019ab006440, Zm00019ab060100, Zm00019ab077040, Zm00019ab118990, Zm00019ab290870, Zm00019ab374460, Zm00019ab421640
3. galactinol + raffinose => myo-inositol + stachyose (EC 2.4.1.67; 2.4.1.67-RXN)
   no enzyme is linked to this step in the database

Genes (10): Zm00019ab015350, Zm00019ab318880, Zm00019ab382000, Zm00019ab006440, Zm00019ab060100, Zm00019ab077040, Zm00019ab118990, Zm00019ab290870, Zm00019ab374460, Zm00019ab421640
